Pathway: Hormone signaling - Alnus glutinosa (common alder)
KEGG pathway aglu04081
Organism: Alnus glutinosa (common alder) (Eukaryotes > Plants > Eudicots > Birch family)
Genes are placed on KEGG's reference pathway by orthology. The organism may not use every step.
Class: Environmental Information Processing > Signaling molecules and interaction

Genes
  133882066: guanine nucleotide-binding protein subunit beta [K04536]
  133874304: solute carrier family 40 member 2-like [K14685]
  133857281: heptahelical transmembrane protein 1 [K07297]
  133864251: heptahelical transmembrane protein 4-like [K07297]
  133866714: heptahelical transmembrane protein 2-like [K07297]
  133872060: heptahelical transmembrane protein 4-like [K07297]
